phaeogem Laminaria digitata MALE: isoprene biosynthesis II (engineered)
Organism: Laminaria digitata
7 reactions and 82 genes.

1. (R)-Mevalonate:NADP+ oxidoreductase (CoA acylating) (1.1.1.34-RXN)
   2 NADP+ + CoA + (R)-mevalonate ⇌ 2 H+ + 2 NADPH + (S)-3-hydroxy-3-methylglutaryl-CoA  (cytosol)
   Genes: (L_digitata_M_contig20608_1_1) or (L_digitata_M_contig6739_1_1) or (L_digitata_M_contig77282_1_1) or (L_digitata_M_contig8462_2_1) or (L_digitata_M_contig8462_1_1) or (L_digitata_M_contig8462_1_1 and L_digitata_M_contig12920_3_1) or (L_digitata_M_contig51934_1_1) or (L_digitata_M_contig12920_3_1)

2. (S)-3-Hydroxy-3-methylglutaryl-CoA acetoacetyl-CoA-lyase (HYDROXYMETHYLGLUTARYL-COA-SYNTHASE-RXN)
   acetoacetyl-CoA + H2O + acetyl-CoA ⇌ H+ + CoA + (S)-3-hydroxy-3-methylglutaryl-CoA  (cytosol)
   Genes: (L_digitata_M_contig10636_1_1) or (L_digitata_M_contig18670_1_1) or (L_digitata_M_contig7606_1_1) or (L_digitata_M_contig40022_1_1) or (L_digitata_M_contig95458_1_1) or (L_digitata_M_contig21400_1_1) or (L_digitata_M_contig16174_3_1) or (L_digitata_M_contig18670_1_1 and L_digitata_M_contig40022_1_1) or (L_digitata_M_contig25747_1_1) or (L_digitata_M_contig21400_1_1 and L_digitata_M_contig46382_2_1) or (L_digitata_M_contig10636_1_1 and L_digitata_M_contig7606_1_1 and L_digitata_M_contig17854_1_1 and L_digitata_M_contig18670_1_1 and L_digitata_M_contig25747_1_1 and L_digitata_M_contig40022_1_1 and L_digitata_M_contig79638_1_1 and L_digitata_M_contig95458_1_1) or (L_digitata_M_contig51934_1_1) or (L_digitata_M_contig79638_1_1) or (L_digitata_M_contig112628_1_1)

3. acetyl-CoA C-acetyltransferase (ACETYL-COA-ACETYLTRANSFER-RXN)
   2 acetyl-CoA ⇌ acetoacetyl-CoA + CoA  (cytosol)
   Genes: (L_digitata_M_contig122043_1_1 and L_digitata_M_contig3216_8_1 and L_digitata_M_contig114451_1_1 and L_digitata_M_contig105625_1_1 and L_digitata_M_contig7837_1_1) or (L_digitata_M_contig4002_4_1) or (L_digitata_M_contig42538_1_1 and L_digitata_M_contig68791_1_1 and L_digitata_M_contig76223_1_1 and L_digitata_M_contig68954_2_1) or (L_digitata_M_contig1017_1_1) or (L_digitata_M_contig68954_2_1) or (L_digitata_M_contig122043_1_1 and L_digitata_M_contig3216_8_1 and L_digitata_M_contig114451_1_1 and L_digitata_M_contig105625_1_1 and L_digitata_M_contig7837_1_1 and L_digitata_M_contig72011_1_1) or (L_digitata_M_contig70677_1_1 and L_digitata_M_contig52275_1_1 and L_digitata_M_contig4002_4_1) or (L_digitata_M_contig30249_1_1 and L_digitata_M_contig101100_1_1 and L_digitata_M_contig48603_1_1) or (L_digitata_M_contig144441_1_1 and L_digitata_M_contig144417_1_1 and L_digitata_M_contig48041_1_1) or (L_digitata_M_contig30249_1_1 and L_digitata_M_contig101100_1_1) or (L_digitata_M_contig3216_8_1) or (L_digitata_M_contig72011_1_1) or (L_digitata_M_contig20844_1_1) or (L_digitata_M_contig122854_1_1) or (L_digitata_M_contig126583_1_1 and L_digitata_M_contig103848_1_1 and L_digitata_M_contig136542_1_1 and L_digitata_M_contig126040_1_1 and L_digitata_M_contig88566_1_1 and L_digitata_M_contig142199_1_1) or (L_digitata_M_contig115545_1_1 and L_digitata_M_contig137353_1_1) or (L_digitata_M_contig30249_2_1 and L_digitata_M_contig22025_2_1 and L_digitata_M_contig122854_1_1) or (L_digitata_M_contig101100_1_1) or (L_digitata_M_contig22025_2_1 and L_digitata_M_contig123222_1_1 and L_digitata_M_contig122854_1_1 and L_digitata_M_contig30249_2_1 and L_digitata_M_contig115545_1_1 and L_digitata_M_contig137353_1_1 and L_digitata_M_contig96531_1_1) or (L_digitata_M_contig123222_1_1) or (L_digitata_M_contig119066_1_1) or (L_digitata_M_contig48603_1_1) or (L_digitata_M_contig96531_1_1) or (L_digitata_M_contig136550_1_1) or (L_digitata_M_contig51934_1_1) or (L_digitata_M_contig52651_1_1) or (L_digitata_M_contig80737_2_1) or (L_digitata_M_contig76290_2_1) or (L_digitata_M_contig30249_1_1) or (L_digitata_M_contig57459_2_1) or (L_digitata_M_contig105625_1_1 and L_digitata_M_contig122043_1_1 and L_digitata_M_contig114451_1_1) or (L_digitata_M_contig42538_1_1) or (L_digitata_M_contig139895_1_1) or (L_digitata_M_contig152143_1_1) or (L_digitata_M_contig152659_2_1) or (L_digitata_M_contig95571_1_1) or (L_digitata_M_contig117954_2_1) or (L_digitata_M_contig78691_1_1)

4. ATP:(R)-mevalonate 5-phosphotransferase (MEVALONATE-KINASE-RXN)
   (R)-mevalonate + ATP ⇌ H+ + (R)-5-phosphomevalonate + ADP  (cytosol)
   Genes: (L_digitata_M_contig55930_1_1 and L_digitata_M_contig29953_1_1) or (L_digitata_M_contig29953_1_1) or (L_digitata_M_contig55930_1_1)

5. ATP:(R)-5-phosphomevalonate phosphotransferase (PHOSPHOMEVALONATE-KINASE-RXN)
   (R)-5-phosphomevalonate + ATP ⇌ (R)-mevalonate diphosphate + ADP  (cytosol)
   Genes: (L_digitata_M_contig89586_1_1 and L_digitata_M_contig22819_1_1) or (L_digitata_M_contig22819_1_1) or (L_digitata_M_contig89586_1_1)

6. ATP:(R)-5-diphosphomevalonate carboxy-lyase (dehydrating) (DIPHOSPHOMEVALONTE-DECARBOXYLASE-RXN)
   (R)-mevalonate diphosphate + ATP → 3-methylbut-3-en-1-yl diphosphate + CO2 + ADP + phosphate  (cytosol)
   Genes: (L_digitata_M_contig14897_3_1) or (L_digitata_M_contig1176_1_1) or (L_digitata_M_contig20269_1_2) or (L_digitata_M_contig14897_1_1 and L_digitata_M_contig14897_3_1 and L_digitata_M_contig20269_1_2) or (L_digitata_M_contig4502_3_1) or (L_digitata_M_contig143068_1_1) or (L_digitata_M_contig27875_1_1 and L_digitata_M_contig1176_1_1) or (L_digitata_M_contig14561_1_1)

7. Isopentenyl-diphosphate delta3-delta2-isomerase (IPPISOM-RXN)
   3-methylbut-3-en-1-yl diphosphate ⇌ prenyl diphosphate  (cytosol)
   Genes: (L_digitata_M_contig40809_1_1) or (L_digitata_M_contig5674_2_1) or (L_digitata_M_contig24487_3_2) or (L_digitata_M_contig442_1_1 and L_digitata_M_contig24487_3_2) or (L_digitata_M_contig54665_2_1)